One subsystem of KBase model GCF_000237865.1, a genome-scale metabolic model of Haloquadratum walsbyi C23: 19 reactions and 17 genes.
The model file names no subsystems; reactions are grouped by the subsystem or pathway that their identifiers have in BiGG, VMH, KEGG or MetaCyc, so a group may be only a fragment of its pathway.

- ATP + Shikimate <=> ADP + H+ + 3-phosphoshikimate in the cytosol. ATP:shikimate 3-phosphotransferase (EC 2.7.1.71), encoded by HQRW_RS09400.
- Phosphoenolpyruvate + 3-phosphoshikimate <=> Phosphate + 5-O--1-Carboxyvinyl-3-phosphoshikimate in the cytosol. Phosphoenolpyruvate:3-phosphoshikimate 5-O-(1-carboxyvinyl)-transferase (EC 2.5.1.19), encoded by aroA.
- 5-O--1-Carboxyvinyl-3-phosphoshikimate => Phosphate + Chorismate in the cytosol. 5-O-(1-Carboxyvinyl)-3-phosphoshikimate phosphate-lyase (chorismate-forming) (EC 4.2.3.5), encoded by aroC.
- L-Glutamine + Chorismate => Pyruvate + L-Glutamate + H+ + Anthranilate in the cytosol. Chorismate pyruvate-lyase (amino-accepting) (EC 4.1.3.27), encoded by HQRW_RS12110 and trpE.
- Anthranilate + PRPP => PPi + H+ + N-5-phosphoribosyl-anthranilate in the cytosol. N-(5-Phospho-D-ribosyl)anthranilate:pyrophosphate phosphoribosyl-transferase (EC 2.4.2.18), encoded by trpD and HQRW_RS06575.
- N-5-phosphoribosyl-anthranilate <=> 1-(2-carboxyphenylamino)-1-deoxyribulose 5-phosphate in the cytosol. N-(5-Phospho-beta-D-ribosyl)anthranilate ketol-isomerase (EC 5.3.1.24), encoded by HQRW_RS12120.
- H+ + 1-(2-carboxyphenylamino)-1-deoxyribulose 5-phosphate => H2O + CO2 + Indoleglycerol phosphate in the cytosol. 1-(2-Carboxyphenylamino)-1-deoxy-D-ribulose-5-phosphate carboxy-lyase(cyclizing) (EC 4.1.1.48), encoded by trpC.
- Indoleglycerol phosphate <=> Glyceraldehyde3-phosphate + indol in the cytosol. (1S,2R)-1-C-(indol-3-yl)glycerol 3-phosphate D-glyceraldehyde-3-phosphate-lyase (EC 4.1.2.8, 4.2.1.20), encoded by trpA and trpB.
- L-Serine + indol => H2O + L-Tryptophan in the cytosol. L-serine hydro-lyase (adding indole; L-tryptophan-forming) (EC 4.2.1.122, 4.2.1.20), encoded by trpA and trpB.
- NH3 + Chorismate => H2O + Pyruvate + H+ + Anthranilate in the cytosol. chorismate pyruvate-lyase (amino-accepting; anthranilate-forming) (EC 4.1.3.27), encoded by trpE and HQRW_RS12110.
- Chorismate => Prephenate in the cytosol. Chorismate pyruvatemutase (EC 5.4.99.5), no gene assigned.
- NAD + Prephenate => NADH + CO2 + p-hydroxyphenylpyruvate in the cytosol. Prephenate:NAD+ oxidoreductase(decarboxylating) (EC 1.3.1.12), encoded by HQRW_RS12915.
- NADP + Prephenate => NADPH + CO2 + p-hydroxyphenylpyruvate in the cytosol. Prephenate:NADP+ oxidoreductase(decarboxylating) (EC 1.3.1.13), encoded by HQRW_RS12915.
- H+ + Prephenate => H2O + CO2 + Phenylpyruvate in the cytosol. prephenate hydro-lyase (decarboxylating; phenylpyruvate-forming) (EC 4.2.1.51, 4.2.1.91), encoded by pheA.
- Oxaloacetate + Pretyrosine <=> L-Aspartate + Prephenate in the cytosol. L-arogenate:2-oxoglutarate aminotransferase (EC 2.6.1.57, 2.6.1.78), encoded by hisC.
- NADP + Shikimate <=> NADPH + H+ + 3-Dehydroshikimate in the cytosol. Shikimate:NADP+ 3-oxidoreductase (EC 1.1.1.25, 1.1.1.282), encoded by HQRW_RS01285.
- H2O + Phosphoenolpyruvate + D-Erythrose4-phosphate => Phosphate + DAHP in the cytosol. Phosphoenolpyruvate:D-erythrose-4-phosphate C-(1-carboxyvinyl)transferase (phosphate hydrolysing, 2-carboxy-2-oxoethyl-forming) (EC 2.5.1.54, 4.1.2.15), no gene assigned.
- DAHP => Phosphate + 5-Dehydroquinate in the cytosol. 2-Dehydro-3-deoxy-D-arabino-heptonate 7-phosphate phosphate-lyase (cyclyzing) (EC 4.2.3.4), encoded by HQRW_RS00905.
- 5-Dehydroquinate => H2O + 3-Dehydroshikimate in the cytosol. 3-Dehydroquinate hydro-lyase (EC 4.2.1.10), encoded by HQRW_RS00890.

Subsystem: Phenylalanine, tyrosine and tryptophan biosynthesis